Non-homologous end-joining - Bradyrhizobium amphicarpaeae
KEGG pathway brq03450
Organism: Bradyrhizobium amphicarpaeae (Prokaryotes > Bacteria > Alphaproteobacteria > Bradyrhizobium)
Genes are placed on KEGG's reference pathway by orthology. The organism may not use every step.
Class: Genetic Information Processing > Replication and repair

Genes:
* CIT40_05725: Ku protein [K10979]
* CIT40_10135: Ku protein [K10979]
* CIT40_25710: Ku protein [K10979]
* ligD (CIT40_22795): non-homologous end-joining DNA ligase [K01971; EC 6.5.1.1]
* ligD (CIT40_25705): DNA ligase D [K01971; EC 6.5.1.1]
